CTP biosynthesis via de novo pathway in Limnohabitans planktonicus II-D5

Class: Pyrimidine metabolism. Proteins placed by automatic annotation (unreviewed entries).

Sub-pathway: UDP from UMP (UMPK route)
Step 1 of 1: UMP kinase (EC 2.7.4.22). Genes: pyrH (H663_003175, A0A2T7UHT1)
  UMP + ATP = UDP + ADP [RHEA:24400]

Sub-pathway: CTP from UDP
Step 2 of 2: CTP synthase (glutamine hydrolyzing) (EC 6.3.4.2). Genes: pyrG (H663_003730, A0A2T7UH92)
  UTP + L-glutamine + ATP + H2O = CTP + L-glutamate + ADP + phosphate + 2 H(+) [RHEA:26426]
  L-glutamine + H2O = L-glutamate + NH4(+) [RHEA:15889]
  UTP + NH4(+) + ATP = CTP + ADP + phosphate + 2 H(+) [RHEA:16597]
